Organism: Chara braunii
Source: MapMan bin assignment (PLAZA 5.0)

Genes assigned to this bin (1):
- CBR_g52462

MapMan bin: RNA biosynthesis > RNA polymerase III-dependent transcription > TFIIIc transcription factor complex > component TFC2/YY1
Identifier: 15.4.4.2
Parent bin: RNA biosynthesis > RNA polymerase III-dependent transcription > TFIIIc transcription factor complex
